Organism: Ustilago trichophora. Proteins placed by automatic annotation (unreviewed entries).

Sub-pathway: L-leucine from 3-methyl-2-oxobutanoate
Step 2 of 4: 3-isopropylmalate dehydratase (EC 4.2.1.33). Genes: UTRI_06316 (A0A5C3EL49), UTRI_06316_B (A0A5C3ELW7)
  (2R,3S)-3-isopropylmalate = (2S)-2-isopropylmalate [RHEA:32287]
Step 3 of 4: 3-isopropylmalate dehydrogenase (EC 1.1.1.85). Genes: UTRI_05856 (A0A5C3EJW8), UTRI_05856_B (A0A5C3EQ25)
  (2R,3S)-3-isopropylmalate + NAD(+) = 4-methyl-2-oxopentanoate + CO2 + NADH [RHEA:32271]

Pathway: L-leucine biosynthesis (amino-acid biosynthesis) in Ustilago trichophora.
